Pathway: Fluid shear stress and atherosclerosis - Mesocricetus auratus (golden hamster)
KEGG pathway maua05418
Organism: Mesocricetus auratus (golden hamster) (Eukaryotes > Animals > Mammals > Rodents)
Derived from the reference map by orthology, which does not show that the pathway is active here.
Class: Human Diseases > Cardiovascular disease

Shear stress represents the frictional force that the flow of blood exerts at the endothelial surface of the vessel wall and plays a central role in vascular biology and contributes to the progress of atherosclerosis. Sustained laminar flow with high shear stress upregulates expressions of endothelial cell (EC) genes and proteins that are protective against atherosclerosis. The key shear stress-induced transcription factors that govern the expression of these genes are Kruppel-like factor 2 (KLF2) and nuclear factor erythroid 2-like 2 (Nrf2). On the other hand, disturbed flow with associated reciprocating, low shear stress generally upregulates the EC genes and proteins that promote oxidative and inflammatory states in the artery wall, resulting in atherogenesis. Important transcriptional events that reflect this condition of ECs in disturbed flow include the activation of activator protein 1 (AP-1) and nuclear factor kappaB (NF-kappaB).

## Interactions and regulation (reference wiring, genes placed by orthology)
  Tetrahydrobiopterin is linked to Nos3 (relation type not given).
  Nos3 activates Nitric oxide.
  Heparan sulfate/Chondroitin sulfate/Hyaluronate binds Gpc1 group (Gpc1, Sdc1, Sdc2, Sdc4).
  Gpc1 group indirectly activates the complex of Nos3 + Cav1/Cav2/Cav3 + Calm3 group (Calm3, Calm1, Calm2, Calml4, Calml6, 101825969 [CALM], 101833206 [CALM], 101840179 [CALM], 101840457 [CALM], 121136988 [CALM]) + Hsp90aa1 group (Hsp90aa1, Hsp90ab1, Hsp90b1, 101833905 [HSP90A], 110342745 [HSP90A]).
  Calcium cation indirectly activates Nos3.
  Keap1 dissociates from Nfe2l2.
  Nfe2l2 induces expression of Hmox1, Gstm3 group (Gstm3, Mgst2, Gstm4, Mgst1, Mgst3, Gsto2, Gstp1, 101822455 [GST], 101827684 [GST], 101827709 [GST], 101828115 [GST], 101829268 [GST], 101829715 [GST], 101840543 [GST], 101840807 [GST], 101843100 [GST], 101843394 [GST], 101843674 [GST], 101843868 [GST], 101843938 [GST], 106021440 [GST], 110339199 [GST], 110341285 [GST], 110341553 [GST], 110341562 [GST], 110342127 [GST], 101840758 [GSTP]), Nqo1, Sqstm1, Txn/Txn2, Nos3, Nppc, Ass1, Thbd and Plat.
  Pecam1 indirectly activates Pik3cb group (Pik3cb, Pik3cd, Pik3ca, Pik3r2, Pik3r1, 101831400 [PIK3R1_2_3]).
  Pik3cb group indirectly activates Akt1/Akt3/Akt2 and Itga2b/Itgav/Itgb3.
  Akt1/Akt3/Akt2 activates Nos3 by phosphorylation.
  Itga2b/Itgav/Itgb3 activates Src.
  Src activates Ptk2 by phosphorylation.
  Ptk2 indirectly activates Akt1/Akt3/Akt2.
  Ptk2 activates Arhgef2.
  Arhgef2 activates Rhoa/101833518 [RHOA].
  Rhoa/101833518 [RHOA] activates Actg1/Actb.
  The complex of Cdh5 + Kdr + Ctnnb1 indirectly activates Prkaa1/Prkaa2 and Pik3cb group.
  Map2k5 activates Mapk7 by phosphorylation.
  Mapk7 activates Nfe2l2 by phosphorylation.
  Mef2a/Mef2c induces expression of Klf2.
  Klf2 induces expression of Hmox1, Gstm3 group, Nqo1, Sqstm1, Txn/Txn2, Nos3, Nppc, Ass1, Thbd and Plat.
  Klf2 binds Nfkb1/Rela.
  Nfkb1/Rela induces expression of Mmp2/Mmp9, Ctsv, 101838866 [CCL2]/101839392 [CCL2], Vcam1, Icam1, Sele, Tnf, Il1a/Il1b, Ifng, Pdgfa/Pdgfb, Edn1 and Vegfa.
  Nfe2l2 indirectly activates Dusp1.
  Dusp1 inhibits Mapk8/Mapk9/Mapk10 and Mapk14 group (Mapk14, Mapk13, Mapk11, Mapk12) by phosphorylation.
  Mapk14 group activates Fos/Jun by phosphorylation.
  Fos/Jun induces expression of Mmp2/Mmp9, Ctsv, 101838866 [CCL2]/101839392 [CCL2], Vcam1, Icam1, Sele, Tnf, Il1a/Il1b, Ifng, Pdgfa/Pdgfb, Edn1 and Vegfa.
  Mapk8/Mapk9/Mapk10 activates Fos/Jun by phosphorylation.
  The complex of Cdh5 + Pecam1 + Kdr indirectly activates Itgav/Itgb3.
  Itgav/Itgb3 indirectly activates Nfkb1/Rela.
  Tnfrsf1a indirectly activates Map3k7 and Map3k5.
  Map3k7 activates Ikbkg/Chuk/Ikbkb by phosphorylation.
  Ikbkg/Chuk/Ikbkb indirectly activates Nfkb1/Rela.
  Map3k5 activates Map2k4/Map2k7 and Map2k4/Map2k6 by phosphorylation.
  Map2k4/Map2k6 activates Mapk14 group by phosphorylation.
  Map2k4/Map2k7 activates Mapk8/Mapk9/Mapk10 by phosphorylation.
  Il1r1/Il1r2 indirectly activates Map3k7 and Map3k5.
  Tp53 binds Sumo2 group (Sumo2, Sumo3, Sumo1, 121132870 [SUMO], 121134153 [SUMO], 121140165 [SUMO], 121141913 [SUMO], 121143237 [SUMO], 121143543 [SUMO]).
  Bmp4 activates Bmpr2 group (Bmpr2, Acvr2a, Acvr2b, Acvr1, Bmpr1a, Bmpr1b).
  Bmpr2 group indirectly activates the complex of Nox1 + 101822574 [CYBA] + Ncf1 + Ncf2 + Rac1/Rac2/Rac3.
  The complex of Nox1 + 101822574 [CYBA] + Ncf1 + Ncf2 + Rac1/Rac2/Rac3 indirectly activates Superoxide.
  Peroxynitrite indirectly activates Prkcz.
  Prkcz inhibits Mapk7 by phosphorylation.
  Prkcz binds Pias4.
  The complex of Pias4 + Prkcz activates the complex of Tp53 + Sumo2 group.
  Tp53 indirectly inhibits Bcl2.

## Genes
  Nqo1 (101824255): NAD(P)H dehydrogenase [quinone] 1 [K00355; EC 1.6.5.2]
  Hmox1 (101833770): heme oxygenase 1 [K00510; EC 1.14.14.18]
  101822455: glutathione S-transferase A6 [K00799; EC 2.5.1.18]
  Gstm3 (101827423): glutathione S-transferase Mu 3 [K00799; EC 2.5.1.18]
  Mgst2 (101827603): microsomal glutathione S-transferase 2 isoform X1 [K00799; EC 2.5.1.18]
  101827684: glutathione S-transferase Mu 2 [K00799; EC 2.5.1.18]
  101827709: glutathione S-transferase omega-1-like [K00799; EC 2.5.1.18]
  101828115: glutathione S-transferase Mu 6 isoform X2 [K00799; EC 2.5.1.18]
  101829268: glutathione S-transferase [K00799; EC 2.5.1.18]
  101829715: glutathione S-transferase Mu 1 [K00799; EC 2.5.1.18]
  Gstm4 (101830172): glutathione S-transferase Mu 4 [K00799; EC 2.5.1.18]
  Mgst1 (101830434): microsomal glutathione S-transferase 1 [K00799; EC 2.5.1.18]
  Mgst3 (101838578): microsomal glutathione S-transferase 3 [K00799; EC 2.5.1.18]
  101840543: glutathione S-transferase alpha-3-like [K00799; EC 2.5.1.18]
  101840807: glutathione S-transferase A3 [K00799; EC 2.5.1.18]
  Gsto2 (101842834): glutathione S-transferase omega-2 isoform X1 [K00799; EC 2.5.1.18]
  101843100: glutathione S-transferase omega-1 [K00799; EC 2.5.1.18]
  101843394: glutathione S-transferase theta-4 [K00799; EC 2.5.1.18]
  101843674: glutathione S-transferase theta-1 isoform X1 [K00799; EC 2.5.1.18]
  101843868: glutathione S-transferase alpha-4 [K00799; EC 2.5.1.18]
  101843938: glutathione S-transferase theta-3 [K00799; EC 2.5.1.18]
  106021440: glutathione S-transferase A2-like [K00799; EC 2.5.1.18]
  110339199: glutathione S-transferase Mu 7 [K00799; EC 2.5.1.18]
  110341285: glutathione S-transferase alpha-3-like isoform X1 [K00799; EC 2.5.1.18]
  110341553: glutathione S-transferase A2-like isoform X1 [K00799; EC 2.5.1.18]
  110341562: glutathione S-transferase A2 [K00799; EC 2.5.1.18]
  110342127: LOW QUALITY PROTEIN: glutathione S-transferase Mu 3-like [K00799; EC 2.5.1.18]
  Pik3cb (101823280): phosphatidylinositol 4,5-bisphosphate 3-kinase catalytic subunit beta isoform [K00922; EC 2.7.1.153]
  Pik3cd (101828739): phosphatidylinositol 4,5-bisphosphate 3-kinase catalytic subunit delta isoform isoform X4 [K00922; EC 2.7.1.153]
  Pik3ca (101843471): phosphatidylinositol 4,5-bisphosphate 3-kinase catalytic subunit alpha isoform [K00922; EC 2.7.1.153]
  Plat (101834692): tissue-type plasminogen activator isoform X1 [K01343; EC 3.4.21.68]
  Ctsv (101825242): cathepsin L2 precursor [K01365; EC 3.4.22.15]
  Mmp2 (101833614): 72 kDa type IV collagenase [K01398; EC 3.4.24.24]
  Mmp9 (101823596): matrix metalloproteinase-9 [K01403; EC 3.4.24.35]
  Ass1 (101834326): argininosuccinate synthase [K01940; EC 6.3.4.5]
  Ctnnb1 (101822512): catenin beta-1 [K02105]
  Bcl2 (101833785): apoptosis regulator Bcl-2 [K02161]
  Calm3 (101823161): calmodulin-3 [K02183]
  101825969: calmodulin-1-like [K02183]
  Calm1 (101828975): calmodulin-1 [K02183]
  Calm2 (101832379): calmodulin-2 [K02183]
  101833206: calmodulin-A-like [K02183]
  Calml4 (101834468): calmodulin-like protein 4 [K02183]
  101840179: calmodulin-like protein 3 [K02183]
  101840457: calmodulin-4 [K02183]
  Calml6 (121135759): calmodulin-like protein 6 [K02183]
  121136988: calmodulin-alpha-like [K02183]
  Nfkb1 (101839499): nuclear factor NF-kappa-B p105 subunit isoform X1 [K02580]
  Pik3r2 (101829045): phosphatidylinositol 3-kinase regulatory subunit beta isoform X2 [K02649]
  101831400: phosphatidylinositol 3-kinase regulatory subunit gamma isoform X1 [K02649]
  Pik3r1 (101835039): phosphatidylinositol 3-kinase regulatory subunit alpha isoform X1 [K02649]
  Tnf (101843732): tumor necrosis factor [K03156]
  Tnfrsf1a (101840696): tumor necrosis factor receptor superfamily member 1A [K03158]
  Txn (101840972): thioredoxin [K03671]
  Txn2 (101844626): thioredoxin [K03671]
  Thbd (101835849): thrombomodulin [K03907]
  Hsp90aa1 (101829781): heat shock protein HSP 90-alpha [K04079]
  101833905: LOW QUALITY PROTEIN: heat shock protein HSP 90-beta-like [K04079]
  Hsp90ab1 (101837956): heat shock protein HSP 90-beta [K04079]
  110342745: heat shock protein HSP 90-alpha-like [K04079]
  Pdgfa (101832477): platelet-derived growth factor subunit A isoform X2 [K04359]
  Fos (101831721): proto-oncogene c-Fos [K04379]
  Il1a (101838741): interleukin-1 alpha [K04383]
  Il1r1 (101823176): interleukin-1 receptor type 1 isoform X1 [K04386]
  Il1r2 (101842359): interleukin-1 receptor type 2 isoform X1 [K04387]
  Rac1 (101841113): ras-related C3 botulinum toxin substrate 1 isoform X2 [K04392]
  Map3k5 (101833650): mitogen-activated protein kinase kinase kinase 5 [K04426; EC 2.7.11.25]
  Map3k7 (101822685): mitogen-activated protein kinase kinase kinase 7 isoform X1 [K04427; EC 2.7.11.25]
  Map2k4 (101823794): dual specificity mitogen-activated protein kinase kinase 4 isoform X3 [K04430; EC 2.7.12.2]
  Map2k7 (101838095): dual specificity mitogen-activated protein kinase kinase 7 isoform X1 [K04431; EC 2.7.12.2]
  Map2k6 (101833237): dual specificity mitogen-activated protein kinase kinase 6 isoform X1 [K04433; EC 2.7.12.2]
  Mapk8 (101827071): mitogen-activated protein kinase 8 isoform X1 [K04440; EC 2.7.11.24]
  Mapk9 (101832187): mitogen-activated protein kinase 9 isoform X1 [K04440; EC 2.7.11.24]
  Mapk10 (101841730): mitogen-activated protein kinase 10 isoform X1 [K04440; EC 2.7.11.24]
  Mapk14 (101824303): mitogen-activated protein kinase 14 isoform X1 [K04441; EC 2.7.11.24]
  Mapk13 (101824910): mitogen-activated protein kinase 13 [K04441; EC 2.7.11.24]
  Mapk11 (101826592): mitogen-activated protein kinase 11 isoform X1 [K04441; EC 2.7.11.24]
  Mapk12 (101833914): mitogen-activated protein kinase 12 [K04441; EC 2.7.11.24]
  Jun (101829259): transcription factor AP-1 [K04448]
  Tp53 (101833915): cellular tumor antigen p53 [K04451]
  Mef2c (101835551): myocyte-specific enhancer factor 2C isoform X4 [K04454]
  Akt1 (101825464): RAC-alpha serine/threonine-protein kinase [K04456; EC 2.7.11.1]
  Akt3 (101840296): RAC-gamma serine/threonine-protein kinase [K04456; EC 2.7.11.1]
  Akt2 (101842312): RAC-beta serine/threonine-protein kinase isoform X1 [K04456; EC 2.7.11.1]
  Map2k5 (101832805): dual specificity mitogen-activated protein kinase kinase 5 isoform X1 [K04463; EC 2.7.12.2]
  Mapk7 (101835661): mitogen-activated protein kinase 7 isoform X1 [K04464; EC 2.7.11.24]
  Chuk (101837015): inhibitor of nuclear factor kappa-B kinase subunit alpha isoform X1 [K04467; EC 2.7.11.10]
  Rhoa (101831918): transforming protein RhoA [K04513]
  101833518: transforming protein RhoA-like [K04513]
  Il1b (101839008): interleukin-1 beta [K04519]
  Bmp4 (101828063): bone morphogenetic protein 4 [K04662]
  Acvr2a (101842415): activin receptor type-2A isoform X2 [K04670; EC 2.7.11.30]
  Bmpr2 (101843211): bone morphogenetic protein receptor type-2 isoform X1 [K04671; EC 2.7.11.30]
  Bmpr1a (101824186): bone morphogenetic protein receptor type-1A [K04673; EC 2.7.11.30]
  Acvr1 (101842059): activin receptor type-1 [K04675; EC 2.7.11.30]
  Ifng (101825431): interferon gamma precursor [K04687]
  Rela (101831177): transcription factor p65 isoform X1 [K04735]
  Trpv4 (101826031): transient receptor potential cation channel subfamily V member 4 [K04973]
  Kdr (101844417): vascular endothelial growth factor receptor 2 [K05098; EC 2.7.10.1]
  Vegfa (101839822): vascular endothelial growth factor A precursor [K05448]
  Nfe2l2 (101833034): nuclear factor erythroid 2-related factor 2 isoform X1 [K05638]
  Actg1 (101839375): actin, cytoplasmic 2 [K05692]
  Actb (101844587): actin, cytoplasmic 1 [K05692]
  Src (101834139): proto-oncogene tyrosine-protein kinase Src isoform X1 [K05704; EC 2.7.10.2]
  Ptk2 (101843989): focal adhesion kinase 1 isoform X1 [K05725; EC 2.7.10.2]
  Sdc1 (101836998): syndecan-1 [K06257]
  Cav1 (101825769): caveolin-1 isoform X1 [K06278]
  Pecam1 (101832184): platelet endothelial cell adhesion molecule isoform X1 [K06471]
  Itga2b (101843208): integrin alpha-IIb isoform X1 [K06476]
  Itgav (101826420): integrin alpha-V isoform X1 [K06487]
  Icam1 (101843694): intercellular adhesion molecule 1 isoform X2 [K06490]
  Itgb3 (101828005): integrin beta-3 [K06493]
  Sele (101827491): E-selectin [K06494]
  Vcam1 (101830979): vascular cell adhesion protein 1 [K06527]
  Cdh5 (101835606): cadherin-5 [K06533]
  Prkaa1 (101830211): 5'-AMP-activated protein kinase catalytic subunit alpha-1 isoform X1 [K07198; EC 2.7.11.31]
  Prkaa2 (101841715): 5'-AMP-activated protein kinase catalytic subunit alpha-2 isoform X1 [K07198; EC 2.7.11.31]
  Ikbkb (101834429): inhibitor of nuclear factor kappa-B kinase subunit beta isoform X2 [K07209; EC 2.7.11.10]
  Ikbkg (101824046): NF-kappa-B essential modulator isoform X1 [K07210]
  Rac2 (101824666): ras-related C3 botulinum toxin substrate 2 [K07860]
  Rac3 (101835840): ras-related C3 botulinum toxin substrate 3 isoform X1 [K07861]
  Nox1 (101842347): NADPH oxidase 1 [K08008]
  101822574: cytochrome b-245 light chain [K08009]
  Ncf2 (101829248): neutrophil cytosol factor 2 [K08010]
  Ncf1 (106021959): neutrophil cytosol factor 1 [K08011]
  Gpc1 (101838675): glypican 1 [K08107]
  Mef2a (101828353): myocyte-specific enhancer factor 2A isoform X1 [K09260]
  Hsp90b1 (101844365): endoplasmin [K09487]
  Keap1 (101831870): kelch-like ECH-associated protein 1 [K10456]
  Sumo2 (101826357): small ubiquitin-related modifier 2 [K12160]
  Sumo3 (101835412): small ubiquitin-related modifier 3 isoform X2 [K12160]
  Sumo1 (101843476): small ubiquitin-related modifier 1 [K12160]
  121132870: small ubiquitin-related modifier 1-like [K12160]
  121134153: small ubiquitin-related modifier 1-like [K12160]
  121140165: small ubiquitin-related modifier 2-like [K12160]
  121141913: small ubiquitin-related modifier 1-like [K12160]
  121143237: small ubiquitin-related modifier 2-like [K12160]
  121143543: small ubiquitin-related modifier 2 [K12160]
  Nppc (101823676): C-type natriuretic peptide [K12336]
  Arhgef2 (101829731): rho guanine nucleotide exchange factor 2 isoform X6 [K12791]
  Cav2 (106020726): caveolin-2 isoform X1 [K12958]
  Cav3 (101834069): caveolin-3 [K12959]
  Nos3 (101838293): nitric oxide synthase, endothelial [K13242; EC 1.14.13.39]
  Bmpr1b (101835618): bone morphogenetic protein receptor type-1B isoform X1 [K13578; EC 2.7.11.30]
  Acvr2b (101827873): activin receptor type-2B isoform X1 [K13596; EC 2.7.11.30]
  Sqstm1 (101829794): sequestosome-1 isoform X1 [K14381]
  101838866: C-C motif chemokine 12 [K14624]
  101839392: C-C motif chemokine 2 [K14624]
  Pias4 (101844765): E3 SUMO-protein ligase PIAS4 isoform X2 [K16065; EC 2.3.2.27]
  Sdc2 (101825219): syndecan-2 isoform X1 [K16336]
  Sdc4 (101835638): syndecan 4 [K16338]
  Edn1 (101823078): endothelin-1 [K16366]
  Pdgfb (101835912): platelet-derived growth factor subunit B isoform X1 [K17386]
  Klf2 (101836508): Krueppel-like factor 2 [K17845]
  Prkcz (101837450): LOW QUALITY PROTEIN: protein kinase C zeta type [K18952; EC 2.7.11.13]
  Dusp1 (101831197): dual specificity protein phosphatase 1 [K21278; EC 3.1.3.16, 3.1.3.48]
  101840758: glutathione S-transferase P 2-like isoform X2 [K23790; EC 2.5.1.18]
  Gstp1 (101841030): glutathione S-transferase P [K23790; EC 2.5.1.18]
